A KEGG organism pathway
Organism: Tunturiibacter psychrotolerans (Prokaryotes > Bacteria > Acidobacteriota > Tunturiibacter)
The steps and any description are KEGG's general ones. This genome's genes are matched to them by orthology.
Only part of this genome's gene assignments is listed here.

Genes
glyA (RBB77_02460): glycine hydroxymethyltransferase [K00600; EC 2.1.2.1]

The pathway described above: Folate transport and metabolism - Tunturiibacter psychrotolerans
KEGG pathway tpsc04981
Class: Organismal Systems > Digestive system
